Sphingolipid metabolism in Atlantisia rogersi

Class: Lipid metabolism. Proteins placed by automatic annotation (unreviewed entries).

Member: ceramidase (EC 3.5.1.23). Genes: Acer1 (ATLROG_R02538, A0A7L3WXC0)
  an N-acylsphing-4-enine + H2O = sphing-4-enine + a fatty acid [RHEA:20856]
  N-(9Z-octadecenoyl)-sphing-4-enine + H2O = sphing-4-enine + (9Z)-octadecenoate [RHEA:41299]
  an N-acylsphinganine + H2O = sphinganine + a fatty acid [RHEA:33551]
Member. Genes: Cers5 (ATLROG_R00159, A0A7L3W2X4), Cers2 (ATLROG_R10960, A0A7L3W411), Cers1 (ATLROG_R08765, A0A7L3W6S3), Cers4 (ATLROG_R01065, A0A7L3W836)
  sphinganine + octadecanoyl-CoA = N-(octadecanoyl)-sphinganine + CoA + H(+) [RHEA:36547]
Member. Genes: Ugcg (ATLROG_R05077, A0A7L3WTV6)
  N-(9Z-octadecenoyl)-sphing-4-enine + UDP-alpha-D-xylose = beta-D-xylosyl-(1<->1')-N-(9Z-octadecenoyl)-sphing-4-enine + UDP + H(+) [RHEA:70247]
  UDP-alpha-D-xylose + an N-acylsphing-4-enine = a beta-D-xylosyl-(1<->1')-N-acylsphing-4-enine + UDP + H(+) [RHEA:70243]
Other members. Genes: Sptssa (ATLROG_R01970, A0A7L3WCG5), Sptssb_0 (ATLROG_R01303, A0A7L3WCN8), Sptssb_1 (ATLROG_R07504, A0A7L3WT25)
